Organism: Durio zibethinus
Source: MapMan bin assignment (PLAZA 5.0)

Genes assigned to this bin (2):
- Duzib150G0949
- Duzib147G1293

MapMan bin: Vesicle trafficking > post-Golgi trafficking > clathrin coated vesicle (CCV) machinery > TPLATE cargo co-adaptor complex > component TWD40
Identifier: 22.3.1.7.4
Parent bin: Vesicle trafficking > post-Golgi trafficking > clathrin coated vesicle (CCV) machinery > TPLATE cargo co-adaptor complex
